Clusters of the STRING functional association network
Organism: Cicer arietinum
Each line gives the genes, then the name.

LOC101501097, LOC101491932, LOC101505725, LOC101500825, LOC101498700, LOC101497506, LOC101510807, LOC101494196, LOC101509971, LOC101502782, LOC101497783, LOC101500493, LOC101492512, LOC101506841, LOC101502119, LOC101515758, LOC101515631, LOC101512446, LOC101492279, LOC101499677, LOC113787819, LOC113785452, LOC113785748, LOC101495447, LOC101507814, LOC101505096 -> Mixed, incl. Double-strand break repair via nonhomologous end joining, and Cyclin PHO80-like
LOC101501097, LOC101491932, LOC101505725, LOC101498700, LOC101497506, LOC101510807, LOC101509971, LOC101502782, LOC101497783, LOC101500493, LOC101502119, LOC101515758, LOC101515631, LOC101512446, LOC101492279, LOC101499677, LOC113787819, LOC113785452, LOC113785748, LOC101495447, LOC101507814 -> Double-strand break repair via nonhomologous end joining, and DNA ligase activity
LOC101501097, LOC101491932, LOC101505725, LOC101498700, LOC101497506, LOC101509971, LOC101502782, LOC101500493, LOC101515758, LOC101512446, LOC101492279, LOC101499677, LOC113785748, LOC101495447 -> Double-strand break repair via nonhomologous end joining, and RNA ligase
LOC101498700, LOC101497506, LOC101502782, LOC101512446, LOC101492279, LOC101495447 -> Non-homologous end-joining
LOC101501097, LOC101505725, LOC101509971, LOC101499677, LOC113785748 -> RNA ligase, and DNA polymerase family X
LOC101488737, LOC101514608, LOC101507492, LOC101510349, LOC101507719 -> POLB-Dependent Long Patch Base Excision Repair
LOC101507660, LOC101494340, LOC101490997, LOC101513350, LOC101510274, LOC101502665, LOC101497306, LOC101495043, LOC101512452, LOC101493577, LOC101513551, LOC101503586, LOC101505758, LOC101511061, LOC101512331, LOC101510799, LOC101507744, LOC101515445 -> Mixed, incl. DNA-(apurinic or apyrimidinic site) endonuclease activity, and Endonuclease III
LOC101513350, LOC101502665, LOC101497306, LOC101495043, LOC101512452, LOC101493577, LOC101513551, LOC101503586, LOC101511061, LOC101510799, LOC101515445 -> HhH-GPD domain, and AP endonuclease 1
LOC101513350, LOC101497306, LOC101493577, LOC101513551, LOC101510799, LOC101515445 -> AP endonuclease 1, and 8-oxo-7,8-dihydroguanine DNA N-glycosylase activity
LOC101490997, LOC101510274, LOC101505758, LOC101512331, LOC101507744 -> Flap endonuclease, and DNA polymerase A
LOC101491427, LOC101489611, LOC101491672, LOC101492213, LOC101495971 -> Mitochondrial DNA replication, and DNA repair RAD52-like protein
LOC101492582, LOC101507329, LOC101500689, LOC101512765, LOC101507646, LOC101511380, LOC101504888, LOC101504136, LOC101498844, LOC101497735, LOC101491566, LOC101509952, LOC101509407, LOC101493958, LOC101495352, LOC101508151, LOC101496881, LOC101496882, LOC101514815, LOC101495699, LOC101498667, LOC101501239, LOC101503027, LOC101489382, LOC101495429, LOC101495643, LOC101511550, LOC101512835, LOC101500603, LOC101502088, LOC101491319, LOC101512852, LOC101504179, LOC101499904, LOC101494543, LOC101503376, LOC101514069, LOC101505882, LOC101502695, LOC101500067, LOC101500421 -> Mixed, incl. Mitotic Telophase/Cytokinesis, and Condensin complex
LOC101492582, LOC101507329, LOC101512765, LOC101507646, LOC101511380, LOC101504136, LOC101497735, LOC101509952, LOC101509407, LOC101493958, LOC101508151, LOC101496881, LOC101496882, LOC101514815, LOC101495699, LOC101498667, LOC101501239, LOC101489382, LOC101495429, LOC101495643, LOC101511550, LOC101500603, LOC101502088, LOC101491319, LOC101504179, LOC101499904, LOC101494543, LOC101514069, LOC101500067, LOC101500421 -> Mitotic Telophase/Cytokinesis, and Condensin complex
LOC101492582, LOC101507646, LOC101511380, LOC101497735, LOC101509407, LOC101493958, LOC101508151, LOC101496881, LOC101495699, LOC101489382, LOC101495643, LOC101511550, LOC101500603, LOC101502088, LOC101491319, LOC101504179, LOC101500067, LOC101500421 -> Mitotic Telophase/Cytokinesis
LOC101492582, LOC101507646, LOC101511380, LOC101509407, LOC101496881, LOC101489382, LOC101495643, LOC101511550, LOC101500603, LOC101502088, LOC101491319, LOC101500067, LOC101500421 -> Mitotic Telophase/Cytokinesis
LOC101507646, LOC101500603, LOC101502088, LOC101491319, LOC101500421 -> SMC loading complex, and SMCs flexible hinge
LOC101507329, LOC101512765, LOC101504136, LOC101509952, LOC101514815, LOC101498667, LOC101501239, LOC101495429, LOC101499904, LOC101494543, LOC101514069 -> Condensin complex, and DNA topoisomerase, type IIA-like domain superfamily
LOC101498667, LOC101501239, LOC101495429, LOC101499904, LOC101514069 -> Mitotic chromosome condensation
LOC101500689, LOC101504888, LOC101498844, LOC101491566, LOC101495352, LOC101503027, LOC101512835, LOC101512852, LOC101503376, LOC101505882, LOC101502695 -> Smc5-Smc6 complex, and MAGE homology domain
LOC101504888, LOC101498844, LOC101512835, LOC101512852, LOC101503376, LOC101505882 -> Smc5-Smc6 complex
LOC101493248, LOC101514190, LOC101488621, LOC101488302, LOC101495557, LOC101493534, LOC101507423, LOC101514162, LOC101504522, LOC101513642, LOC101495599, LOC101502509, LOC101488928, LOC101510211, LOC101494444, LOC101497378, LOC101491034, LOC101508514, LOC101495579, LOC101510355, LOC101509617, LOC101491364, LOC101495016, LOC101502942, LOC101498645, LOC101491088, LOC101509089, LOC101514856 -> Protein sumoylation, and Protein desumoylation
LOC101493248, LOC101514190, LOC101488621, LOC101493534, LOC101507423, LOC101514162, LOC101504522, LOC101495599, LOC101502509, LOC101488928, LOC101510211, LOC101497378, LOC101491034, LOC101508514, LOC101495579, LOC101510355, LOC101509617, LOC101491364, LOC101495016, LOC101491088, LOC101509089, LOC101514856 -> Protein sumoylation, and Protein desumoylation
LOC101493248, LOC101514190, LOC101488621, LOC101493534, LOC101507423, LOC101514162, LOC101504522, LOC101495599, LOC101502509, LOC101488928, LOC101510211, LOC101497378, LOC101495579, LOC101510355, LOC101495016, LOC101509089, LOC101514856 -> Protein sumoylation, and Protein desumoylation
LOC101493248, LOC101507423, LOC101504522, LOC101495599, LOC101502509, LOC101488928, LOC101510211, LOC101497378, LOC101495579, LOC101510355, LOC101495016, LOC101514856 -> Protein sumoylation
LOC101493248, LOC101507423, LOC101495599, LOC101502509, LOC101510211, LOC101497378, LOC101495016 -> Protein sumoylation
LOC101488302, LOC101495557, LOC101513642, LOC101502942, LOC101498645 -> DNA topoisomerase I, and TopoisomeraseII
LOC101497407, LOC101503737, LOC101489091, LOC101491973, LOC101506310 -> Mixed, incl. Cellular response to UV-C, and Positive regulation of post-transcriptional gene silencing
LOC101514181, LOC101511379, LOC101504746, LOC101504128, LOC101513787, LOC101514590, LOC101491363, LOC101509415, LOC101508245, LOC101495142, LOC101512019, LOC101489562, LOC101495286, LOC101490126, LOC101497597, LOC101490903, LOC101511643, LOC101498263, LOC101488298, LOC101498333, LOC101499984, LOC101507023, LOC101508367, LOC105852988, LOC101503562 -> Mixed, incl. Homologous chromosome pairing at meiosis, and DNA topoisomerase type II (double strand cut, ATP-hydrolyzing) complex
LOC101504746, LOC101504128, LOC101514590, LOC101491363, LOC101509415, LOC101508245, LOC101512019, LOC101489562, LOC101495286, LOC101490126, LOC101497597, LOC101511643, LOC101498263, LOC101488298, LOC101498333, LOC101499984, LOC101507023, LOC101508367, LOC101503562 -> Mixed, incl. Homologous chromosome pairing at meiosis, and Meiotic DNA double-strand break formation
LOC101504128, LOC101514590, LOC101509415, LOC101508245, LOC101512019, LOC101489562, LOC101495286, LOC101490126, LOC101497597, LOC101498333, LOC101507023, LOC101508367, LOC101503562 -> Mixed, incl. Meiotic DNA double-strand break formation, and Leucine zipper with capping helix domain
LOC101504128, LOC101514590, LOC101490126, LOC101498333, LOC101507023, LOC101503562 -> Meiotic DNA double-strand break formation
LOC101504746, LOC101491363, LOC101511643, LOC101498263, LOC101488298, LOC101499984 -> Mixed, incl. FANCM-MHF complex, and Negative regulation of meiotic nuclear division
LOC101514181, LOC101511379, LOC101513787, LOC101495142, LOC101490903 -> DNA topoisomerase type II (double strand cut, ATP-hydrolyzing) complex, and Protein BREAKING OF ASYMMETRY IN THE STOMATAL LINEAGE
LOC101507736, LOC101488556, LOC101514067, LOC101513308, LOC101514719, LOC101496580, LOC101489870, LOC101499426, LOC101514392, LOC101490207, LOC101507451, LOC101506680, LOC101497018, LOC101492719, LOC101490018, LOC101492287, LOC101500089, LOC101514441, LOC101510135, LOC101505538, LOC101507183, LOC101514893, LOC101506848, LOC101492648, LOC101504811, LOC101504171, LOC101506002, LOC101505124, LOC101495135, LOC101512538, LOC101515126, LOC101515129, LOC101502470, LOC101504399, LOC101490416, LOC101497986, LOC101504849, LOC101507449, LOC101499437, LOC101494545, LOC101507481, LOC101492421, LOC101496274, LOC101504461, LOC101508018, LOC101514065, LOC101497970, LOC101506117, LOC101493153, LOC101502121, LOC101506897, LOC101500161, LOC101495437, LOC101502541 -> Structural constituent of chromatin, and Methylated histone binding
LOC101507736, LOC101488556, LOC101514067, LOC101514719, LOC101496580, LOC101499426, LOC101490207, LOC101506680, LOC101492719, LOC101490018, LOC101492287, LOC101500089, LOC101514441, LOC101507183, LOC101514893, LOC101506848, LOC101492648, LOC101504811, LOC101504171, LOC101506002, LOC101495135, LOC101512538, LOC101515126, LOC101515129, LOC101502470, LOC101504399, LOC101490416, LOC101497986, LOC101504849, LOC101507449, LOC101499437, LOC101494545, LOC101507481, LOC101492421, LOC101496274, LOC101504461, LOC101508018, LOC101497970, LOC101506117, LOC101493153, LOC101502121, LOC101500161, LOC101495437 -> Structural constituent of chromatin, and Methylated histone binding
LOC101507736, LOC101488556, LOC101514067, LOC101514719, LOC101496580, LOC101499426, LOC101490207, LOC101506680, LOC101492719, LOC101490018, LOC101492287, LOC101500089, LOC101514441, LOC101514893, LOC101492648, LOC101504171, LOC101495135, LOC101512538, LOC101515126, LOC101515129, LOC101502470, LOC101504399, LOC101497986, LOC101504849, LOC101507449, LOC101499437, LOC101494545, LOC101507481, LOC101492421, LOC101496274, LOC101504461, LOC101508018, LOC101497970, LOC101506117, LOC101493153, LOC101502121, LOC101500161, LOC101495437 -> Structural constituent of chromatin, and Methylated histone binding
LOC101507736, LOC101488556, LOC101514067, LOC101514719, LOC101499426, LOC101506680, LOC101492719, LOC101490018, LOC101500089, LOC101514441, LOC101514893, LOC101492648, LOC101504171, LOC101495135, LOC101512538, LOC101515126, LOC101515129, LOC101502470, LOC101504399, LOC101497986, LOC101507449, LOC101499437, LOC101494545, LOC101507481, LOC101496274, LOC101504461, LOC101508018, LOC101497970, LOC101506117, LOC101493153, LOC101500161, LOC101495437 -> Structural constituent of chromatin, and Methylated histone binding
LOC101507736, LOC101488556, LOC101514067, LOC101506680, LOC101492719, LOC101490018, LOC101514441, LOC101492648, LOC101504171, LOC101495135, LOC101512538, LOC101515126, LOC101515129, LOC101502470, LOC101504399, LOC101497986, LOC101507449, LOC101499437, LOC101494545, LOC101507481, LOC101496274, LOC101504461, LOC101508018, LOC101497970, LOC101493153, LOC101500161 -> Structural constituent of chromatin, and Methylated histone binding
LOC101507736, LOC101506680, LOC101492719, LOC101490018, LOC101514441, LOC101492648, LOC101495135, LOC101512538, LOC101515126, LOC101515129, LOC101504399, LOC101499437, LOC101494545, LOC101507481, LOC101496274, LOC101500161 -> Mixed, incl. Histone H3/CENP-A, and Methylated histone binding
LOC101514441, LOC101495135, LOC101512538, LOC101515126, LOC101515129, LOC101499437, LOC101494545, LOC101496274 -> Mixed, incl. At5g08430-like, and Histone H3/CENP-A
